(S)-3-hydroxy-3-methylglutaryl-CoA degradation in Psilopogon haemacephalus

Class: Metabolic intermediate metabolism. Proteins placed by automatic annotation (unreviewed entries).

Sub-pathway: acetoacetate from (S)-3-hydroxy-3-methylglutaryl-CoA
Step 1 of 1: hydroxymethylglutaryl-CoA lyase (EC 4.1.3.4). Genes: Hmgcll1 (PSIHAE_R05253, A0A7K9BN92), Hmgcl (PSIHAE_R12269, A0A7K9CDB3)
  (3S)-3-hydroxy-3-methylglutaryl-CoA = acetoacetate + acetyl-CoA [RHEA:24404]
